DUMP biosynthesis in Leptospira andrefontaineae

Class: Pyrimidine metabolism. Proteins placed by automatic annotation (unreviewed entries).

Sub-pathway: dUMP from dCTP
Step 1 of 1: dCTP deaminase (dUMP-forming) (EC 3.5.4.30). Genes: dcd (EHO65_16440, A0A4R9H182)
  dCTP + 2 H2O = dUMP + NH4(+) + diphosphate [RHEA:19205]

Sub-pathway: dUMP from dCTP (dUTP route)
Step 2 of 2: dUTP diphosphatase (EC 3.6.1.23). Genes: dut (EHO65_02640, A0A4R9HAI9)
  dUTP + H2O = dUMP + diphosphate + H(+) [RHEA:10248]
